Ligand: JAM3
Organism: Callithrix jacchus

Receptors in cell-cell communication lists:
1. ITGAM: listed by ConnectomeDB2025; inferred from the human pair; PMID 12208882, 16093349
2. ITGB2: listed by ConnectomeDB2025; inferred from the human pair; PMID 12208882, 16093349
3. JAM2: listed by ConnectomeDB2025; inferred from the human pair; PMID 24357068
4. JAM3: listed by ConnectomeDB2025; inferred from the human pair; PMID 16118203